# DCAR_010092 targets

Organism: Daucus carota
Source: PlantRegMap
Method: promoter scan with the factor's binding motif, no further support

Genes with the motif in their promoter (400):
DCAR_005181, DCAR_019890, DCAR_024429, DCAR_026132, DCAR_010391, DCAR_004400, DCAR_023356, DCAR_002928, DCAR_021530, DCAR_022074, DCAR_027666, DCAR_021032, DCAR_010853, DCAR_013100, DCAR_012572, DCAR_028469, DCAR_013897, DCAR_000975, DCAR_012765, DCAR_026131, DCAR_029141, DCAR_004390, DCAR_032067, DCAR_019167, DCAR_018994,
DCAR_009728, DCAR_005777, DCAR_023108, DCAR_019946, DCAR_014154, DCAR_015602, DCAR_019080, DCAR_002472, DCAR_005788, DCAR_001132, DCAR_016022, DCAR_020676, DCAR_008965, DCAR_012051, DCAR_006518, DCAR_006584, DCAR_031624, DCAR_030743, DCAR_025463, DCAR_022719, DCAR_022520, DCAR_018161, DCAR_001051, DCAR_027981, DCAR_006883,
DCAR_023025, DCAR_006327, DCAR_020816, DCAR_024653, DCAR_024936, DCAR_001662, DCAR_027458, DCAR_012571, DCAR_028798, DCAR_018622, DCAR_027818, DCAR_011631, DCAR_002100, DCAR_001559, DCAR_017393, DCAR_004038, DCAR_007125, DCAR_025635, DCAR_019433, DCAR_023442, DCAR_026995, DCAR_030097, DCAR_017341, DCAR_002956, DCAR_016490,
DCAR_009401, DCAR_027910, DCAR_017008, DCAR_013522, DCAR_020731, DCAR_020518, DCAR_013575, DCAR_027757, DCAR_018621, DCAR_017332, DCAR_015550, DCAR_012255, DCAR_021388, DCAR_001455, DCAR_026908, DCAR_031366, DCAR_000596, DCAR_022473, DCAR_009694, DCAR_006378, DCAR_032343, DCAR_015591, DCAR_004458, DCAR_031235, DCAR_016856,
DCAR_007807, DCAR_010214, DCAR_007705, DCAR_029072, DCAR_015451, DCAR_014759, DCAR_020699, DCAR_021871, DCAR_003119, DCAR_016365, DCAR_014578, DCAR_022854, DCAR_021938, DCAR_007695, DCAR_028611, DCAR_001741, DCAR_026914, DCAR_021074, DCAR_027960, DCAR_002991, DCAR_013401, DCAR_009340, DCAR_019651, DCAR_029669, DCAR_008876,
DCAR_022687, DCAR_025933, DCAR_029918, DCAR_009794, DCAR_010259, DCAR_012649, DCAR_019390, DCAR_013494, DCAR_002383, DCAR_012899, DCAR_001332, DCAR_030711, DCAR_024012, DCAR_013960, DCAR_031697, DCAR_029008, DCAR_020880, DCAR_013346, DCAR_009547, DCAR_026735, DCAR_028616, DCAR_005180, DCAR_020087, DCAR_021468, DCAR_025472,
DCAR_031988, DCAR_018620, DCAR_009005, DCAR_006963, DCAR_021655, DCAR_020200, DCAR_024033, DCAR_022183, DCAR_019316, DCAR_030495, DCAR_015421, DCAR_022327, DCAR_031586, DCAR_014832, DCAR_001449, DCAR_003395, DCAR_024311, DCAR_024030, DCAR_018542, DCAR_027233, DCAR_030539, DCAR_029558, DCAR_021727, DCAR_014701, DCAR_027143,
DCAR_016474, DCAR_017891, DCAR_016295, DCAR_020595, DCAR_014388, DCAR_000826, DCAR_020170, DCAR_006765, DCAR_000822, DCAR_015730, DCAR_018543, DCAR_007861, DCAR_011257, DCAR_002790, DCAR_021664, DCAR_019915, DCAR_010636, DCAR_007321, DCAR_013683, DCAR_030869, DCAR_020231, DCAR_026238, DCAR_017451, DCAR_021250, DCAR_032248,
DCAR_025757, DCAR_004393, DCAR_006864, DCAR_016892, DCAR_007254, DCAR_029662, DCAR_005162, DCAR_004352, DCAR_024488, DCAR_009997, DCAR_024941, DCAR_031947, DCAR_014942, DCAR_004939, DCAR_002097, DCAR_011781, DCAR_006510, DCAR_003207, DCAR_030066, DCAR_027937, DCAR_006181, DCAR_003654, DCAR_013306, DCAR_011494, DCAR_022668,
DCAR_010166, DCAR_001021, DCAR_031065, DCAR_027188, DCAR_009611, DCAR_013597, DCAR_002431, DCAR_027938, DCAR_019538, DCAR_018541, DCAR_024610, DCAR_011560, DCAR_020501, DCAR_000645, DCAR_016725, DCAR_005959, DCAR_015073, DCAR_028422, DCAR_028656, DCAR_025756, DCAR_026178, DCAR_016819, DCAR_019751, DCAR_027020, DCAR_031799,
DCAR_031872, DCAR_017811, DCAR_006920, DCAR_015093, DCAR_005770, DCAR_026143, DCAR_001368, DCAR_032057, DCAR_020611, DCAR_007806, DCAR_004150, DCAR_021988, DCAR_010934, DCAR_016312, DCAR_025760, DCAR_027683, DCAR_022942, DCAR_018151, DCAR_012357, DCAR_004431, DCAR_010474, DCAR_017387, DCAR_028792, DCAR_020302, DCAR_023881,
DCAR_020461, DCAR_010202, DCAR_014674, DCAR_005004, DCAR_007773, DCAR_002450, DCAR_012049, DCAR_019314, DCAR_020885, DCAR_022229, DCAR_011352, DCAR_029385, DCAR_018652, DCAR_012780, DCAR_009467, DCAR_028748, DCAR_006436, DCAR_021932, DCAR_023109, DCAR_013311, DCAR_021735, DCAR_016622, DCAR_007768, DCAR_021309, DCAR_007236,
DCAR_009356, DCAR_027795, DCAR_013606, DCAR_024568, DCAR_011063, DCAR_026514, DCAR_020647, DCAR_017627, DCAR_030273, DCAR_029646, DCAR_023912, DCAR_004959, DCAR_002756, DCAR_015053, DCAR_014613, DCAR_019225, DCAR_013576, DCAR_009453, DCAR_020627, DCAR_019984, DCAR_009608, DCAR_000629, DCAR_022145, DCAR_027687, DCAR_012383,
DCAR_011957, DCAR_027069, DCAR_022546, DCAR_011192, DCAR_012070, DCAR_008185, DCAR_008458, DCAR_019700, DCAR_003498, DCAR_014672, DCAR_009000, DCAR_020435, DCAR_012053, DCAR_000319, DCAR_029559, DCAR_014102, DCAR_021778, DCAR_003738, DCAR_009033, DCAR_004386, DCAR_028322, DCAR_010232, DCAR_017036, DCAR_001181, DCAR_002422,
DCAR_031433, DCAR_017928, DCAR_025913, DCAR_005291, DCAR_028348, DCAR_007745, DCAR_031809, DCAR_022077, DCAR_019168, DCAR_024346, DCAR_001303, DCAR_003709, DCAR_013643, DCAR_009869, DCAR_021854, DCAR_008107, DCAR_020217, DCAR_005832, DCAR_018190, DCAR_007598, DCAR_020043, DCAR_023908, DCAR_016470, DCAR_021586, DCAR_025665,
DCAR_017250, DCAR_023355, DCAR_016601, DCAR_020899, DCAR_020215, DCAR_010483, DCAR_028140, DCAR_010293, DCAR_010644, DCAR_024074, DCAR_002069, DCAR_001414, DCAR_003063, DCAR_010869, DCAR_032469, DCAR_015952, DCAR_022299, DCAR_002010, DCAR_029560, DCAR_008198, DCAR_028173, DCAR_021668, DCAR_019945, DCAR_010411, DCAR_031150
